Organism: Mus musculus (translated from human by orthology)

Regulation collected from pathway and interaction resources:
Ar (Androgen receptor) regulates transcription of [this gene product] [HTRIdb; PMID 20610535]

Target: Trbv16
Identifier: A0A0B4J1H3